D-glycero-D-manno-heptose 7-phosphate biosynthesis in Vibrio ishigakensis

Class: Carbohydrate biosynthesis. Proteins placed by automatic annotation (unreviewed entries).

Sub-pathway: D-glycero-alpha-D-manno-heptose 7-phosphate and D-glycero-beta-D-manno-heptose 7-phosphate from sedoheptulose 7-phosphate
Step 1 of 1: D-sedoheptulose-7-phosphate isomerase (EC 5.3.1.28). Genes: gmhA (JCM19231_173, A0A0B8NJ44)
  2 D-sedoheptulose 7-phosphate = D-glycero-alpha-D-manno-heptose 7-phosphate + D-glycero-beta-D-manno-heptose 7-phosphate [RHEA:27489]
